LPS lipid A biosynthesis in Muribaculum gordoncarteri

Class: Bacterial outer membrane biogenesis. Proteins placed by automatic annotation (unreviewed entries).

Member: UDP-3-O-(3-hydroxymyristoyl)glucosamine N-acyltransferase (EC 2.3.1.191). Genes: lpxD (E7746_07375, A0A4P7VNS5)
  a UDP-3-O-[(3R)-3-hydroxyacyl]-alpha-D-glucosamine + a (3R)-hydroxyacyl-[ACP] = a UDP-2-N,3-O-bis[(3R)-3-hydroxyacyl]-alpha-D-glucosamine + holo-[ACP] + H(+) [RHEA:53836]
